D-ribose degradation in Debaryomyces hansenii CBS767

Class: Carbohydrate metabolism. Proteins placed by automatic annotation (unreviewed entries).

Sub-pathway: D-ribose 5-phosphate from beta-D-ribopyranose
Step 2 of 2: ribokinase (EC 2.7.1.15). Genes: RBK1 (DEHA2G10076g, Q6BII6)
  D-ribose + ATP = D-ribose 5-phosphate + ADP + H(+) [RHEA:13697]
